Lipoprotein biosynthesis (diacylglyceryl transfer) in Shinella zoogloeoides

Class: Protein modification. Proteins placed by automatic annotation (unreviewed entries).

Member: phosphatidylglycerol--prolipoprotein diacylglyceryl transferase (EC 2.5.1.145). Genes: lgt (GR156_14410, A0A6N8TEX7)
  L-cysteinyl-[prolipoprotein] + a 1,2-diacyl-sn-glycero-3-phospho-(1'-sn-glycerol) = an S-1,2-diacyl-sn-glyceryl-L-cysteinyl-[prolipoprotein] + sn-glycerol 1-phosphate + H(+) [RHEA:56712]
